CDP-diacylglycerol biosynthesis in Sphingomonas abaci

Class: Phospholipid metabolism. Proteins placed by automatic annotation (unreviewed entries).

Sub-pathway: CDP-diacylglycerol from sn-glycerol 3-phosphate
Step 3 of 3: phosphatidate cytidylyltransferase (EC 2.7.7.41). Genes: GGQ96_003669 (A0A7W7ANR8)
  a 1,2-diacyl-sn-glycero-3-phosphate + CTP + H(+) = a CDP-1,2-diacyl-sn-glycerol + diphosphate [RHEA:16229]
